MapMan bin: Nutrient uptake > nitrogen assimilation > ammonium assimilation > glutamate synthase activities
Species: Glycine max
Database: MapMan bin assignment (MapMan store resource 533)
Identifier: 25.1.4.2
Parent bin: Nutrient uptake > nitrogen assimilation > ammonium assimilation
Child terms with annotated genes: Nutrient uptake > nitrogen assimilation > ammonium assimilation > glutamate synthase activities > Fd-dependent glutamate synthase (Fd-GOGAT) (2); Nutrient uptake > nitrogen assimilation > ammonium assimilation > glutamate synthase activities > NADH-dependent glutamate synthase (NADH-GOGAT) (4)

Nutrient uptake > nitrogen assimilation > ammonium assimilation > glutamate synthase activities > Fd-dependent glutamate synthase (Fd-GOGAT) (2):
LOC100809299, LOC548016

Nutrient uptake > nitrogen assimilation > ammonium assimilation > glutamate synthase activities > NADH-dependent glutamate synthase (NADH-GOGAT) (4):
- LOC100819513 (glutamate synthase [NADH], amyloplastic)
- LOC100784900 (glutamate synthase [NADH], amyloplastic)
- LOC100809905 (glutamate synthase [NADH], amyloplastic)
- LOC100815931 (glutamate synthase [NADH], amyloplastic)
